# Thiamine metabolism - Aureimonas sp. SA4125
KEGG pathway auz00730
Organism: Aureimonas sp. SA4125 (Prokaryotes > Bacteria > Alphaproteobacteria > Aureimonas)
Derived from the reference map by orthology, which does not show that the pathway is active here.
Class: Metabolism > Metabolism of cofactors and vitamins

Thiamine biosynthesis, prokaryotes, AIR (+ DXP/glycine) => TMP/TPP (module M00895, partly present):
1) Sulfur-carrier protein => Adenylyl-[sulfur-carrier protein]. Reaction R07459. No gene is listed for this step.
2) Adenylyl-[sulfur-carrier protein] => Thiocarboxy-[sulfur-carrier protein]. Reaction R07461. No gene is listed for this step.
3) New starting compound: Glycine => Iminoglycine. Glycine + Oxygen <=> Iminoglycine + Hydrogen peroxide (R07463, EC 1.4.3.19). Catalysed by glycine oxidase: Sa4125_28220.
4) 1-Deoxy-D-xylulose 5-phosphate + Iminoglycine + Thiocarboxy-[sulfur-carrier protein] => 2-[(2R,5Z)-2-Carboxy-4-methylthiazol-5(2H)-ylidene]ethyl phosphate. 1-Deoxy-D-xylulose 5-phosphate + Iminoglycine + Thiocarboxy-[sulfur-carrier protein] <=> 2-[(2R,5Z)-2-Carboxy-4-methylthiazol-5(2H)-ylidene]ethyl phosphate + Sulfur-carrier protein + 2 H2O (R10247, EC 2.8.1.10). Catalysed by thiazole synthase: thiG (Sa4125_28200).
5) 2-[(2R,5Z)-2-Carboxy-4-methylthiazol-5(2H)-ylidene]ethyl phosphate => 2-(2-Carboxy-4-methylthiazol-5-yl)ethyl phosphate. Reaction R09977. No gene is listed for this step.
6) New starting compound: Aminoimidazole ribotide => 4-Amino-2-methyl-5-(phosphooxymethyl)pyrimidine. Aminoimidazole ribotide + S-Adenosyl-L-methionine <=> 4-Amino-2-methyl-5-(phosphooxymethyl)pyrimidine + 5'-Deoxyadenosine + L-Methionine + Formate + CO (R03472, EC 4.1.99.17). Catalysed by phosphomethylpyrimidine synthase: thiC (Sa4125_28230).
7) 4-Amino-2-methyl-5-(phosphooxymethyl)pyrimidine => 4-Amino-5-hydroxymethyl-2-methylpyrimidine diphosphate. ATP + 4-Amino-2-methyl-5-(phosphooxymethyl)pyrimidine <=> ADP + 4-Amino-5-hydroxymethyl-2-methylpyrimidine diphosphate (R04509, EC 2.7.4.7). Catalysed by hydroxymethylpyrimidine/phosphomethylpyrimidine kinase: Sa4125_28180.
8) 4-Amino-5-hydroxymethyl-2-methylpyrimidine diphosphate + 2-(2-Carboxy-4-methylthiazol-5-yl)ethyl phosphate => Thiamin monophosphate. 4-Amino-5-hydroxymethyl-2-methylpyrimidine diphosphate + 2-(2-Carboxy-4-methylthiazol-5-yl)ethyl phosphate <=> Thiamin monophosphate + Diphosphate + CO2 (R10712, EC 2.5.1.3). Catalysed by thiamine-phosphate pyrophosphorylase: thiE_1 (Sa4125_10630), thiE_2 (Sa4125_28190).
9) Thiamin monophosphate => Thiamin diphosphate. Reaction R00617. No gene is listed for this step.

Thiamine salvage pathway, HMP/HET => TMP (module M00899, partly present):
1) 5-(2-Hydroxyethyl)-4-methylthiazole => 4-Methyl-5-(2-phosphooxyethyl)thiazole. Reaction R04448. No gene is listed for this step.
2) New starting compound: 4-Amino-5-hydroxymethyl-2-methylpyrimidine => 4-Amino-2-methyl-5-(phosphooxymethyl)pyrimidine. ATP + 4-Amino-5-hydroxymethyl-2-methylpyrimidine <=> ADP + 4-Amino-2-methyl-5-(phosphooxymethyl)pyrimidine (R03471, EC 2.7.1.49). Catalysed by hydroxymethylpyrimidine/phosphomethylpyrimidine kinase: Sa4125_28180.
3) 4-Amino-2-methyl-5-(phosphooxymethyl)pyrimidine => 4-Amino-5-hydroxymethyl-2-methylpyrimidine diphosphate. Reaction R04509 (Sa4125_28180), as in step 7 of module M00895.
4) 4-Amino-5-hydroxymethyl-2-methylpyrimidine diphosphate + 4-Methyl-5-(2-phosphooxyethyl)thiazole => Thiamin monophosphate. 4-Amino-5-hydroxymethyl-2-methylpyrimidine diphosphate + 4-Methyl-5-(2-phosphooxyethyl)thiazole <=> Diphosphate + Thiamin monophosphate (R03223, EC 2.5.1.3). Catalysed by thiamine-phosphate pyrophosphorylase: thiE_1, thiE_2.

Further reactions:
* Thiamin monophosphate => Thiamine. Thiamin monophosphate + H2O <=> Thiamine + Orthophosphate (R02135, EC 3.1.3.1, 3.1.3.100). Catalysed by alkaline phosphatase: phoA (Sa4125_37540); ribosome biogenesis GTPase / thiamine phosphate phosphatase: rsgA (Sa4125_44680).
* Thiamine => Thiamin diphosphate. ATP + Thiamine <=> AMP + Thiamin diphosphate (R00619, EC 2.7.6.2). Catalysed by thiamine pyrophosphokinase: Sa4125_37640.
* Thiamin diphosphate => Thiamin monophosphate. Thiamin diphosphate + H2O <=> Thiamin monophosphate + Orthophosphate (R00615, EC 3.6.1.-). Catalysed by ribosome biogenesis GTPase / thiamine phosphate phosphatase: rsgA.
* Thiamin diphosphate => Thiamin triphosphate. Thiamin diphosphate + ADP <=> Thiamin triphosphate + AMP (R11319, EC 2.7.4.3). Catalysed by adenylate kinase: adk (Sa4125_23230).
* D-Glyceraldehyde 3-phosphate + Pyruvate => 1-Deoxy-D-xylulose 5-phosphate. Pyruvate + D-Glyceraldehyde 3-phosphate <=> 1-Deoxy-D-xylulose 5-phosphate + CO2 (R05636, EC 2.2.1.7). Catalysed by 1-deoxy-D-xylulose-5-phosphate synthase: dxs (Sa4125_06200), dxs2 (Sa4125_27850).
* [Enzyme]-cysteine + L-Cysteine => [Enzyme]-S-sulfanylcysteine. [Enzyme]-cysteine + L-Cysteine <=> [Enzyme]-S-sulfanylcysteine + L-Alanine (R07460, EC 2.8.1.7). Catalysed by cysteine desulfurase: nifS (Sa4125_20590).
